Peptidoglycan biosynthesis in Salinimicrobium catena

Class: Cell wall biogenesis. Proteins placed by automatic annotation (unreviewed entries).

Member: D-alanine--D-alanine ligase (EC 6.3.2.4). Genes: ddl (SAMN04488034_10515, A0A1H5NQK4)
  2 D-alanine + ATP = D-alanyl-D-alanine + ADP + phosphate + H(+) [RHEA:11224]
Member: UDP-N-acetylmuramate dehydrogenase (EC 1.3.1.98). Genes: murB (SAMN04488034_1156, A0A1H5PF60)
  UDP-N-acetyl-alpha-D-muramate + NADP(+) = UDP-N-acetyl-3-O-(1-carboxyvinyl)-alpha-D-glucosamine + NADPH + H(+) [RHEA:12248]
Member: glutamate racemase (EC 5.1.1.3). Genes: murI (SAMN04488034_10170, A0A1H5H3I8)
  L-glutamate = D-glutamate [RHEA:12813]
Member: UDP-N-acetylmuramoyl-L-alanine--D-glutamate ligase (EC 6.3.2.9). Genes: murD (SAMN04488034_10749, A0A1H5P034)
  UDP-N-acetyl-alpha-D-muramoyl-L-alanine + D-glutamate + ATP = UDP-N-acetyl-alpha-D-muramoyl-L-alanyl-D-glutamate + ADP + phosphate + H(+) [RHEA:16429]
Member: UDP-N-acetylglucosamine 1-carboxyvinyltransferase (EC 2.5.1.7). Genes: murA (SAMN04488034_11023, A0A1H5P820)
  phosphoenolpyruvate + UDP-N-acetyl-alpha-D-glucosamine = UDP-N-acetyl-3-O-(1-carboxyvinyl)-alpha-D-glucosamine + phosphate [RHEA:18681]
Member: UDP-N-acetylmuramate--L-alanine ligase (EC 6.3.2.8). Genes: murC (SAMN04488034_10746, A0A1H5P1V0)
  UDP-N-acetyl-alpha-D-muramate + L-alanine + ATP = UDP-N-acetyl-alpha-D-muramoyl-L-alanine + ADP + phosphate + H(+) [RHEA:23372]
Member: UDP-N-acetylmuramoyl-L-alanyl-D-glutamate--2,6-diaminopimelate ligase (EC 6.3.2.13). Genes: murE (SAMN04488034_10751, A0A1H5NZI3)
  UDP-N-acetyl-alpha-D-muramoyl-L-alanyl-D-glutamate + meso-2,6-diaminopimelate + ATP = UDP-N-acetyl-alpha-D-muramoyl-L-alanyl-gamma-D-glutamyl-meso-2,6-diaminopimelate + ADP + phosphate + H(+) [RHEA:23676]
Member: peptidoglycan glycosyltransferase (EC 2.4.99.28). Genes: mtgA (SAMN04488034_101532, A0A1H5IUH2)
  [GlcNAc-(1->4)-Mur2Ac(oyl-L-Ala-gamma-D-Glu-L-Lys-D-Ala-D-Ala)](n)-di-trans,octa-cis-undecaprenyl diphosphate + beta-D-GlcNAc-(1->4)-Mur2Ac(oyl-L-Ala-gamma-D-Glu-L-Lys-D-Ala-D-Ala)-di-trans,octa-cis-undecaprenyl diphosphate = [GlcNAc-(1->4)-Mur2Ac(oyl-L-Ala-gamma-D-Glu-L-Lys-D-Ala-D-Ala)](n+1)-di-trans,octa-cis-undecaprenyl diphosphate + di-trans,octa-cis-undecaprenyl diphosphate + H(+) [RHEA:23708]
Member: UDP-N-acetylmuramoyl-tripeptide--D-alanyl-D-alanine ligase (EC 6.3.2.10). Genes: murF (SAMN04488034_104255, A0A1H5NJT0)
  D-alanyl-D-alanine + UDP-N-acetyl-alpha-D-muramoyl-L-alanyl-gamma-D-glutamyl-meso-2,6-diaminopimelate + ATP = UDP-N-acetyl-alpha-D-muramoyl-L-alanyl-gamma-D-glutamyl-meso-2,6-diaminopimeloyl-D-alanyl-D-alanine + ADP + phosphate + H(+) [RHEA:28374]
Member: phospho-N-acetylmuramoyl-pentapeptide-transferase (EC 2.7.8.13). Genes: mraY (SAMN04488034_10750, A0A1H5NZI7)
  UDP-N-acetyl-alpha-D-muramoyl-L-alanyl-gamma-D-glutamyl-meso-2,6-diaminopimeloyl-D-alanyl-D-alanine + di-trans,octa-cis-undecaprenyl phosphate = di-trans,octa-cis-undecaprenyl diphospho-N-acetyl-alpha-D-muramoyl-L-alanyl-D-glutamyl-meso-2,6-diaminopimeloyl-D-alanyl-D-alanine + UMP [RHEA:28386]
Member: undecaprenyldiphospho-muramoylpentapeptide beta-N-acetylglucosaminyltransferase (EC 2.4.1.227). Genes: murG (SAMN04488034_10747, A0A1H5P1N9)
  di-trans,octa-cis-undecaprenyl diphospho-N-acetyl-alpha-D-muramoyl-L-alanyl-D-glutamyl-meso-2,6-diaminopimeloyl-D-alanyl-D-alanine + UDP-N-acetyl-alpha-D-glucosamine = di-trans,octa-cis-undecaprenyl diphospho-[N-acetyl-alpha-D-glucosaminyl-(1->4)]-N-acetyl-alpha-D-muramoyl-L-alanyl-D-glutamyl-meso-2,6-diaminopimeloyl-D-alanyl-D-alanine + UDP + H(+) [RHEA:31227]
Other members. Genes: SAMN04488034_10686 (A0A1H5NW29), SAMN04488034_11223 (A0A1H5PCN1)
